One subsystem of AGORA2 Escherichia albertii EC06 170, a genome-scale metabolic model of Escherichia albertii EC06 170, version 2.01: 13 reactions and 12 genes.

1. adenylsuccinate lyase, EC 4.3.2.2
   N6-(1,2-Dicarboxyethyl)-AMP <-> AMP + Fumarate  (cytosol)
   Genes: Escherichia_albertii_EC06_170__.RAST.CDS.1164

2. adenylosuccinate lyase, EC 4.3.2.2
   (S)-2-[5-Amino-1-(5-phospho-D-ribosyl)imidazole-4-carboxamido]succinate <-> 5-Amino-1-(5-Phospho-D-ribosyl)imidazole-4-carboxamide + Fumarate  (cytosol)
   Genes: Escherichia_albertii_EC06_170__.RAST.CDS.1164

3. Phosphoribosylaminoimidazolecarboxamide Formyltransferase, EC 2.1.2.3
   10-Formyltetrahydrofolate + 5-Amino-1-(5-Phospho-D-ribosyl)imidazole-4-carboxamide <-> 5-Formamido-1-(5-phospho-D-ribosyl)imidazole-4-carboxamide + 5,6,7,8-Tetrahydrofolate  (cytosol)
   Genes: Escherichia_albertii_EC06_170__.RAST.CDS.4055 and Escherichia_albertii_EC06_170__.RAST.CDS.4055

4. IMP Cyclohydrolase, EC 2.1.2.3, 3.5.4.10
   H2O + IMP <-> 5-Formamido-1-(5-phospho-D-ribosyl)imidazole-4-carboxamide  (cytosol)
   Genes: Escherichia_albertii_EC06_170__.RAST.CDS.4055 and Escherichia_albertii_EC06_170__.RAST.CDS.4055

5. Glutamine Phosphoribosyldiphosphate Amidotransferase, EC 2.4.2.14
   L-glutamine + H2O + 5-Phospho-alpha-D-ribose 1-diphosphate -> L-glutamate + Diphosphate + 5-Phospho-beta-D-ribosylamine  (cytosol)
   Genes: Escherichia_albertii_EC06_170__.RAST.CDS.2399

6. phosphoribosylglycinamide synthetase, EC 6.3.4.13
   ATP + Glycine + 5-Phospho-beta-D-ribosylamine -> ADP + N1-(5-Phospho-D-ribosyl)glycinamide + H+ + phosphate  (cytosol)
   Genes: Escherichia_albertii_EC06_170__.RAST.CDS.4054

7. phosphoribosylglycinamide formyltransferase, irreversible, EC 2.1.2.2
   10-Formyltetrahydrofolate + N1-(5-Phospho-D-ribosyl)glycinamide -> N2-Formyl-N1-(5-phospho-D-ribosyl)glycinamide + H+ + 5,6,7,8-Tetrahydrofolate  (cytosol)
   Genes: Escherichia_albertii_EC06_170__.RAST.CDS.2545

8. Phosphoribosylformylglycinamidine Synthase, EC 6.3.5.3
   ATP + N2-Formyl-N1-(5-phospho-D-ribosyl)glycinamide + L-glutamine + H2O -> ADP + 2-(Formamido)-N1-(5-phospho-D-ribosyl)acetamidine + L-glutamate + H+ + phosphate  (cytosol)
   Genes: unknown gene and Escherichia_albertii_EC06_170__.RAST.CDS.2603 and Escherichia_albertii_EC06_170__.RAST.CDS.2603

9. phosphoribosylaminoimidazole synthase, EC 6.3.3.1
   ATP + 2-(Formamido)-N1-(5-phospho-D-ribosyl)acetamidine -> ADP + 5-amino-1-(5-phospho-D-ribosyl)imidazole + 2 H+ + phosphate  (cytosol)
   Genes: Escherichia_albertii_EC06_170__.RAST.CDS.2544

10. Phosphoribosylaminoimidazole carboxylase, EC 4.1.1.21
   5-amino-1-(5-phospho-D-ribosyl)imidazole + ATP + Bicarbonate -> 5-amino-1-(5-phospho-D-ribosyl)imidazole-4-carboxylate + ADP + H+ + phosphate  (cytosol)
   Genes: Escherichia_albertii_EC06_170__.RAST.CDS.521 and Escherichia_albertii_EC06_170__.RAST.CDS.520

11. phosphoribosylaminoimidazolesuccinocarboxamide synthase, EC 6.3.2.6
   5-amino-1-(5-phospho-D-ribosyl)imidazole-4-carboxylate + L-aspartate + ATP -> (S)-2-[5-Amino-1-(5-phospho-D-ribosyl)imidazole-4-carboxamido]succinate + ADP + H+ + phosphate  (cytosol)
   Genes: Escherichia_albertii_EC06_170__.RAST.CDS.2532

12. GAR transformylase-T, EC 2.1.2.-
   ATP + Formate + N1-(5-Phospho-D-ribosyl)glycinamide -> ADP + N2-Formyl-N1-(5-phospho-D-ribosyl)glycinamide + H+ + phosphate  (cytosol)
   Genes: Escherichia_albertii_EC06_170__.RAST.CDS.1839

13. Insosine Kinase, EC 2.7.1.73
   ATP + Inosine -> ADP + H+ + IMP  (cytosol)
   Genes: Escherichia_albertii_EC06_170__.RAST.CDS.498

Genes: Escherichia_albertii_EC06_170__.RAST.CDS.1164, Escherichia_albertii_EC06_170__.RAST.CDS.4055, Escherichia_albertii_EC06_170__.RAST.CDS.521, Escherichia_albertii_EC06_170__.RAST.CDS.520, Escherichia_albertii_EC06_170__.RAST.CDS.2545, Escherichia_albertii_EC06_170__.RAST.CDS.1839, Escherichia_albertii_EC06_170__.RAST.CDS.2399, Escherichia_albertii_EC06_170__.RAST.CDS.498, Escherichia_albertii_EC06_170__.RAST.CDS.4054, Escherichia_albertii_EC06_170__.RAST.CDS.2544, Escherichia_albertii_EC06_170__.RAST.CDS.2532, Escherichia_albertii_EC06_170__.RAST.CDS.2603

Subsystem: Purine synthesis